# Protein processing in endoplasmic reticulum - Prevotella intermedia
KEGG pathway pit04141
Organism: Prevotella intermedia (Prokaryotes > Bacteria > Bacteroidota > Prevotella)
Genes are placed on KEGG's reference pathway by orthology. The organism may not use every step.
Class: Genetic Information Processing > Folding, sorting and degradation

Genes
  PIN17_0260: Hsp90 protein [K04079]
  PIN17_A1133: Hsp20/alpha crystallin family protein [K13993]
